L-leucine biosynthesis in Lihuaxuella thermophila

Class: Amino-acid biosynthesis. Proteins placed by automatic annotation (unreviewed entries).

Sub-pathway: L-leucine from 3-methyl-2-oxobutanoate
Step 1 of 4: 2-isopropylmalate synthase (EC 2.3.3.13). Genes: leuA (SAMN05444955_104117, A0A1H8CW17)
  3-methyl-2-oxobutanoate + acetyl-CoA + H2O = (2S)-2-isopropylmalate + CoA + H(+) [RHEA:21524]
Step 2 of 4: 3-isopropylmalate dehydratase (EC 4.2.1.33). Genes: leuD (SAMN05444955_101100, A0A1H8AGM8), leuC (SAMN05444955_101101, A0A1H8AHK8)
  (2R,3S)-3-isopropylmalate = (2S)-2-isopropylmalate [RHEA:32287]
Step 3 of 4: 3-isopropylmalate dehydrogenase (EC 1.1.1.85). Genes: leuB (SAMN05444955_104118, A0A1H8CTT1)
  (2R,3S)-3-isopropylmalate + NAD(+) = 4-methyl-2-oxopentanoate + CO2 + NADH [RHEA:32271]
Step 4 of 4: branched-chain-amino-acid transaminase (EC 2.6.1.42). Genes: ilvE (SAMN05444955_10955, A0A1H8FUM3)
  L-valine + 2-oxoglutarate = 3-methyl-2-oxobutanoate + L-glutamate [RHEA:24813]
  L-leucine + 2-oxoglutarate = 4-methyl-2-oxopentanoate + L-glutamate [RHEA:18321]
  L-isoleucine + 2-oxoglutarate = (S)-3-methyl-2-oxopentanoate + L-glutamate [RHEA:24801]
